Creatine biosynthesis in Sarcophilus harrisii

Class: Amine and polyamine biosynthesis. Proteins placed by automatic annotation (unreviewed entries).

Sub-pathway: creatine from L-arginine and glycine
Step 1 of 2: glycine amidinotransferase (EC 2.1.4.1). Genes: GATM (G3VNE7)
  L-arginine + glycine = guanidinoacetate + L-ornithine [RHEA:13201]
  4-aminobutanoate + L-arginine = 4-guanidinobutanoate + L-ornithine [RHEA:75939]
  beta-alanine + L-arginine = 3-guanidinopropanoate + L-ornithine [RHEA:75943]
  taurine + L-arginine = taurocyamine + L-ornithine [RHEA:75947]
Step 1 of 2: glycine amidinotransferase (EC 2.1.4.1). Genes: GATM (A0A7N4P9M7)
  L-arginine + glycine = guanidinoacetate + L-ornithine [RHEA:13201]
  beta-alanine + L-arginine = 3-guanidinopropanoate + L-ornithine [RHEA:75943]
  4-aminobutanoate + L-arginine = 4-guanidinobutanoate + L-ornithine [RHEA:75939]
  taurine + L-arginine = taurocyamine + L-ornithine [RHEA:75947]

Not placed at a step:
Other members. Genes: GAMT (A0A7N4PCN8)
